Organism: Actinidia chinensis
Source: MapMan bin assignment (PLAZA 5.0)

Genes assigned to this bin (1):
- Actinidia40480

MapMan bin: External stimuli response > salinity > SOS (Salt Overly Sensitive) signalling pathway > SOS3-SOS2 signalling > protein kinase (SOS2)
Identifier: 26.6.1.1.2
Parent bin: External stimuli response > salinity > SOS (Salt Overly Sensitive) signalling pathway > SOS3-SOS2 signalling
